Organism: Amborella trichopoda
Source: AmborellaCyc enzyme list, placed on PMN pathways by enzyme name (computationally predicted pathway/genome database)

Steps:
1. ethanol + NAD+ <=> acetaldehyde + NADH + H+ (EC 1.1.1.1)
   enzyme: alcohol dehydrogenase, encoded by V1.0_SCAFFOLD00171.44, V1.0_SCAFFOLD00008.170, V1.0_SCAFFOLD00008.174, V1.0_SCAFFOLD00065.18, V1.0_SCAFFOLD00038.195, V1.0_SCAFFOLD00024.17, V1.0_SCAFFOLD05210.1, V1.0_SCAFFOLD00120.32, V1.0_SCAFFOLD00120.34, V1.0_SCAFFOLD00120.35, V1.0_SCAFFOLD00071.64, V1.0_SCAFFOLD00071.65, V1.0_SCAFFOLD00113.22, V1.0_SCAFFOLD00054.73

Genes (14): V1.0_SCAFFOLD00171.44, V1.0_SCAFFOLD00008.170, V1.0_SCAFFOLD00008.174, V1.0_SCAFFOLD00065.18, V1.0_SCAFFOLD00038.195, V1.0_SCAFFOLD00024.17, V1.0_SCAFFOLD05210.1, V1.0_SCAFFOLD00120.32, V1.0_SCAFFOLD00120.34, V1.0_SCAFFOLD00120.35, V1.0_SCAFFOLD00071.64, V1.0_SCAFFOLD00071.65, V1.0_SCAFFOLD00113.22, V1.0_SCAFFOLD00054.73

The pathway described above is: acetaldehyde biosynthesis I

Identifier: PWY-6333
Synonyms: anoxic acetaldehyde biosynthesis; flooding related acetaldehyde biosynthesis
Pathway class: Acetaldehyde Biosynthesis
Linked pathways: pyruvate -> glycolysis I (from glucose 6-phosphate)
Evidence in the reference record: experimental
References: PMID 12857811

Summary (from the reference record of this pathway):
Acetaldehyde is one of the products that are released by plants into the atmosphere. This compound is reactive and of immense interest to atmospheric chemists, who are not able to account for large amounts of biogenic acetaldehyde [PMID 19538397]. This pathway describes the biosynthesis of acetaldehyde under flooding conditions. Under these conditions acetaldehyde is primarily emmited from the roots. One source of acetaldehyde is ethanol, which is produced under anoxic conditions. The ethanol is reduced to acetaldehyde by alcohol dehydrogenase enzymes. Another source for acetaldehyde is pyruvate. The roots use glycosis as the main source of ATP under flooding, resulting in pyruvate formation. The pyruvate is decarboxylated by the pyruvate decarboxylase (PDC) to form acetaldehyde. Pyruvic decarboxylase (PDC) is essential for the survival of plants under anaerobic conditions [PMID 8806407]. Sequence comparison of cis-regulating signals of acetaldehyde dehydrogenase (adh) from different species such as Nicotiana tabacum, Pisum sativum and Zea mays showed that a short stretch of the promoter region may be involved in the anaerobic regulation of plant adh genes [PMID 3309331].
